Glycine biosynthesis in Mesorhizobium waimense

Class: Amino-acid biosynthesis. Proteins placed by automatic annotation (unreviewed entries).

Sub-pathway: glycine from L-serine
Step 1 of 1: glycine hydroxymethyltransferase (EC 2.1.2.1). Genes: glyA (D3227_30985, A0A3A5KGC8), glyA (D3227_19260, A0A3A5KN56)
  (6R)-5,10-methylene-5,6,7,8-tetrahydrofolate + glycine + H2O = (6S)-5,6,7,8-tetrahydrofolate + L-serine [RHEA:15481]
